Organism: Rattus norvegicus (translated from human by orthology)
Evidence: text mining, prediction, high-throughput screens or automatic expansion of pathway diagrams; not curated as such by hand

Text-mined or predicted regulation:
Transcription factors without a cited paper, each regulates transcription of [this gene product]: E2f4, Fos, Gata2, Gata3, Runx1, Tal1, Tfap2c [PAZAR, DoRothEA confidence D]; E2f6 [ENCODE-proximal]; Kmt2a, Mef2c, Tcf7, Tfdp1 [ReMap, DoRothEA confidence D]

Target: Ppp3cc
Identifier: E2CWF0